LGALS1
Organism: Bos taurus
Protein name: Galectin-1

Receptors in cell-cell communication lists:
CD69: listed by ConnectomeDB2025; inferred from the human pair; PMID 24752896
CD7: listed by ConnectomeDB2025; inferred from the human pair; PMID 10946254
ITGB1 (Integrin beta-1): listed by ConnectomeDB2025; inferred from the human pair; PMID 14550305
PTPRC: listed by ConnectomeDB2025; inferred from the human pair; PMID 10369126